Fatty acid beta-oxidation in Ctenopharyngodon idella

Class: Lipid metabolism. Proteins placed by automatic annotation (unreviewed entries).

Member: carnitine O-palmitoyltransferase (EC 2.3.1.21). Genes: CPT1 A1b (A0A0G2SJA7), CPT1 B (A0A0G2SJF4), CPT1 A1a (A0A0G2SJI7), CPT1 A2a (A0A0G2SJW5), CPT1a (A0A142G5I4), A0A192AB42, A0A192AB56, A0A192ABA5, A0A192ABD6
  (R)-carnitine + hexadecanoyl-CoA = O-hexadecanoyl-(R)-carnitine + CoA [RHEA:12661]
Member: carnitine O-palmitoyltransferase (EC 2.3.1.21); carnitine O-octanoyltransferase (EC 2.3.1.137). Genes: A0A192ABE1
  (R)-carnitine + hexadecanoyl-CoA = O-hexadecanoyl-(R)-carnitine + CoA [RHEA:12661]
  octanoyl-CoA + (R)-carnitine = O-octanoyl-(R)-carnitine + CoA [RHEA:17177]
  4,8-dimethylnonanoyl-CoA + (R)-carnitine = O-4,8-dimethylnonanoyl-(R)-carnitine + CoA [RHEA:44860]
  dodecanoyl-CoA + (R)-carnitine = O-dodecanoyl-R-carnitine + CoA [RHEA:40279]
  decanoyl-CoA + (R)-carnitine = O-decanoyl-(R)-carnitine + CoA [RHEA:44828]
  (R)-carnitine + octadecanoyl-CoA = O-octadecanoyl-(R)-carnitine + CoA [RHEA:44840]
  (9Z)-tetradecenoyl-CoA + (R)-carnitine = O-(9Z)-tetradecenoyl-(R)-carnitine + CoA [RHEA:44848]
  (5Z)-tetradecenoyl-CoA + (R)-carnitine = O-(5Z)-tetradecenoyl-(R)-carnitine + CoA [RHEA:44852]
  (R)-carnitine + (9Z)-octadecenoyl-CoA = O-(9Z)-octadecenoyl-(R)-carnitine + CoA [RHEA:44856]
  tetradecanoyl-CoA + (R)-carnitine = O-tetradecanoyl-(R)-carnitine + CoA [RHEA:44832]
  eicosanoyl-CoA + (R)-carnitine = O-eicosanoyl-(R)-carnitine + CoA [RHEA:44844]
